Protoporphyrin-IX biosynthesis in Pleomorphomonas carboxyditropha

Class: Porphyrin-containing compound metabolism. Proteins placed by automatic annotation (unreviewed entries).

Sub-pathway: 5-aminolevulinate from glycine
Step 1 of 1: 5-aminolevulinate synthase (EC 2.3.1.37). Genes: hemA (CJ014_26215, A0A2G9WPQ4)
  succinyl-CoA + glycine + H(+) = 5-aminolevulinate + CO2 + CoA [RHEA:12921]

Sub-pathway: coproporphyrinogen-III from 5-aminolevulinate
Step 1 of 4: porphobilinogen synthase (EC 4.2.1.24). Genes: CJ014_02325 (A0A2G9X4V6)
  2 5-aminolevulinate = porphobilinogen + 2 H2O + H(+) [RHEA:24064]
Step 2 of 4: hydroxymethylbilane synthase (EC 2.5.1.61). Genes: hemC (CJ014_15205, A0A2G9WUS4)
  4 porphobilinogen + H2O = hydroxymethylbilane + 4 NH4(+) [RHEA:13185]
Step 4 of 4: uroporphyrinogen decarboxylase (EC 4.1.1.37). Genes: hemE (CJ014_12620, A0A2G9WWF2)
  uroporphyrinogen III + 4 H(+) = coproporphyrinogen III + 4 CO2 [RHEA:19865]

Sub-pathway: protoporphyrinogen-IX from coproporphyrinogen-III (AdoMet route)
Step 1 of 1: coproporphyrinogen dehydrogenase (EC 1.3.98.3). Genes: hemN (CJ014_26170, A0A2G9WNM9)
  coproporphyrinogen III + 2 S-adenosyl-L-methionine = protoporphyrinogen IX + 2 5'-deoxyadenosine + 2 L-methionine + 2 CO2 [RHEA:15425]

Sub-pathway: protoporphyrin-IX from protoporphyrinogen-IX
Step 1 of 1. Genes: CJ014_12615 (A0A2G9WX94)
  protoporphyrinogen IX + 3 A = protoporphyrin IX + 3 AH2 [RHEA:62000]
